Enzyme classification > EC_6 ligases > EC_6.2 ligase forming carbon-sulfur bond
Lotus japonicus, MapMan bin assignment (MapMan store resource 543)

Identifier: 50.6.2
Parent bin: Enzyme classification > EC_6 ligases

Genes assigned to this bin (6):
- lotjagi1g1v0757400
- lotjagi3g1v0503600
- lotjagi5g1v0242500
- lotjagi4g1v0435000
- lotjagi2g1v0441000
- lotjagi2g1v0010800
